A KEGG organism pathway
Organism: Helicobacter winghamensis (Prokaryotes > Bacteria > Campylobacterota > Helicobacter)
Derived from the reference map by orthology, which does not show that the pathway is active here.

## Reaction sequence 1
Step 1: Malonyl-[acyl-carrier protein] => Malonyl-[acp] methyl ester. S-Adenosyl-L-methionine + Malonyl-[acyl-carrier protein] <=> S-Adenosyl-L-homocysteine + Malonyl-[acp] methyl ester (R09543, EC 2.1.1.197). Catalysed by malonyl-CoA O-methyltransferase: A0Z60_01310.
Step 2: Malonyl-[acp] methyl ester => 3-Ketoglutaryl-[acp] methyl ester. Malonyl-[acp] methyl ester + Malonyl-[acyl-carrier protein] <=> 3-Ketoglutaryl-[acp] methyl ester + CO2 + Acyl-carrier protein (R10115, EC 2.3.1.179). Catalysed by 3-oxoacyl-[acyl-carrier-protein] synthase II: A0Z60_05940.
Step 3: 3-Ketoglutaryl-[acp] methyl ester => 3-Hydroxyglutaryl-[acp] methyl ester. 3-Ketoglutaryl-[acp] methyl ester + NADPH + H+ <=> 3-Hydroxyglutaryl-[acp] methyl ester + NADP+ (R10116, EC 1.1.1.100). Catalysed by 3-oxoacyl-[acyl-carrier protein] reductase: fabG (A0Z60_05930).
Step 4: 3-Hydroxyglutaryl-[acp] methyl ester => Enoylglutaryl-[acp] methyl ester. 3-Hydroxyglutaryl-[acp] methyl ester <=> Enoylglutaryl-[acp] methyl ester + H2O (R10117, EC 4.2.1.59). Catalysed by 3-hydroxyacyl-[acyl-carrier-protein] dehydratase: fabZ (A0Z60_06065).
Step 5: Enoylglutaryl-[acp] methyl ester => Glutaryl-[acp] methyl ester. Enoylglutaryl-[acp] methyl ester + NADPH + H+ <=> Glutaryl-[acp] methyl ester + NADP+ (R10118, EC 1.3.1.10). Catalysed by enoyl-[acyl-carrier protein] reductase I: fabI (A0Z60_08465).
Step 6: Glutaryl-[acp] methyl ester => 3-Ketopimeloyl-[acp] methyl ester. Glutaryl-[acp] methyl ester + Malonyl-[acyl-carrier protein] <=> 3-Ketopimeloyl-[acp] methyl ester + CO2 + Acyl-carrier protein (R10119, EC 2.3.1.179). Catalysed by 3-oxoacyl-[acyl-carrier-protein] synthase II: A0Z60_05940.
Step 7: 3-Ketopimeloyl-[acp] methyl ester => 3-Hydroxypimeloyl-[acp] methyl ester. 3-Ketopimeloyl-[acp] methyl ester + NADPH + H+ <=> 3-Hydroxypimeloyl-[acp] methyl ester + NADP+ (R10120, EC 1.1.1.100). Catalysed by 3-oxoacyl-[acyl-carrier protein] reductase: fabG.
Step 8: 3-Hydroxypimeloyl-[acp] methyl ester => Enoylpimeloyl-[acp] methyl ester. 3-Hydroxypimeloyl-[acp] methyl ester <=> Enoylpimeloyl-[acp] methyl ester + H2O (R10121, EC 4.2.1.59). Catalysed by 3-hydroxyacyl-[acyl-carrier-protein] dehydratase: fabZ.
Step 9: Enoylpimeloyl-[acp] methyl ester => Pimeloyl-[acyl-carrier protein] methyl ester. Enoylpimeloyl-[acp] methyl ester + NADPH + H+ <=> Pimeloyl-[acyl-carrier protein] methyl ester + NADP+ (R10122, EC 1.3.1.10). Catalysed by enoyl-[acyl-carrier protein] reductase I: fabI.
Step 10: Pimeloyl-[acyl-carrier protein] methyl ester => Pimeloyl-[acyl-carrier protein]. Pimeloyl-[acyl-carrier protein] methyl ester + H2O <=> Pimeloyl-[acyl-carrier protein] + Methanol (R09725, EC 3.1.1.85). Catalysed by pimeloyl-[acyl-carrier protein] methyl ester esterase: A0Z60_01315.

## Reaction sequence 2
Step 1: Pimeloyl-[acyl-carrier protein] => 8-Amino-7-oxononanoate. Pimeloyl-[acyl-carrier protein] + L-Alanine <=> 8-Amino-7-oxononanoate + Acyl-carrier protein + CO2 (R10124, EC 2.3.1.47). Catalysed by 8-amino-7-oxononanoate synthase: A0Z60_01320.
Step 2: New starting compound: Pimeloyl-CoA => 8-Amino-7-oxononanoate. Pimeloyl-CoA + L-Alanine <=> 8-Amino-7-oxononanoate + CoA + CO2 (R03210, EC 2.3.1.47). Catalysed by 8-amino-7-oxononanoate synthase: A0Z60_01320.
Step 3: 8-Amino-7-oxononanoate => 7,8-Diaminononanoate. S-Adenosyl-L-methionine + 8-Amino-7-oxononanoate <=> S-Adenosyl-4-methylthio-2-oxobutanoate + 7,8-Diaminononanoate (R03231, EC 2.6.1.62). Catalysed by adenosylmethionine---8-amino-7-oxononanoate aminotransferase: A0Z60_01030.
Step 4: 7,8-Diaminononanoate => Dethiobiotin. ATP + 7,8-Diaminononanoate + CO2 <=> ADP + Orthophosphate + Dethiobiotin (R03182, EC 6.3.3.3). Catalysed by dethiobiotin synthetase: bioD (A0Z60_01335).
Step 5: Dethiobiotin => Biotin. Dethiobiotin + Sulfur donor + 2 S-Adenosyl-L-methionine + 2 e- + 2 H+ <=> Biotin + 2 L-Methionine + 2 5'-Deoxyadenosine (R01078, EC 2.8.1.6). Catalysed by biotin synthase: A0Z60_07435.

## Further reactions
* 8-Amino-7-(carboxyamino)nonanoate => Dethiobiotin. 8-Amino-7-(carboxyamino)nonanoate + ATP <=> Dethiobiotin + ADP + Orthophosphate (R12934, EC 6.3.3.3). Catalysed by dethiobiotin synthetase: bioD.
* Biotin => Biotinyl-5'-AMP. ATP + Biotin <=> Diphosphate + Biotinyl-5'-AMP (R01074, EC 6.3.4.15). Catalysed by BirA family transcriptional regulator, biotin operon repressor / biotin---[acetyl-CoA-carboxylase] ligase: A0Z60_03660.
* Biotinyl-5'-AMP => Holo-[carboxylase]. Biotinyl-5'-AMP + Apo-[carboxylase] <=> AMP + Holo-[carboxylase] (R05145, EC 6.3.4.15). Catalysed by BirA family transcriptional regulator, biotin operon repressor / biotin---[acetyl-CoA-carboxylase] ligase: A0Z60_03660.

## Compounds on the reference map, across all species
L-Lysine; Urea; Biotin; 7,8-Diaminononanoate; Pimeloyl-CoA; 8-Amino-7-oxononanoate; Malonyl-[acyl-carrier protein]; Biotinyl-CoA; Dethiobiotin; Pimelate; Biocytin; Biotinyl-5'-AMP; Holo-[carboxylase]; Malonyl-[acp] methyl ester; Pimeloyl-[acyl-carrier protein]; Pimeloyl-[acyl-carrier protein] methyl ester; 3-Ketoglutaryl-[acp] methyl ester; 3-Hydroxyglutaryl-[acp] methyl ester; Enoylglutaryl-[acp] methyl ester; Glutaryl-[acp] methyl ester; 3-Ketopimeloyl-[acp] methyl ester; 3-Hydroxypimeloyl-[acp] methyl ester; Enoylpimeloyl-[acp] methyl ester; Bisnorbiotin; Tetranorbiotin; Biotin sulfoxide; Biotin sulfone; Long-chain acyl-[acyl-carrier protein]; 8-Amino-7-(carboxyamino)nonanoate

This pathway is Biotin metabolism - Helicobacter winghamensis.
KEGG pathway hwi00780
Class: Metabolism > Metabolism of cofactors and vitamins

Biotin (vitamin H or vitamin B7) is the essential cofactor of biotin-dependent carboxylases, such as pyruvate carboxylase and acetyl-CoA carboxylase. Mammals cannot synthesize biotin, while in bacteria, fungi, and plants it is synthesized from pimelate thioester through different pathways. In E. coli and many organisms, pimelate thioester is derived from malonyl-ACP. The pathway starts with the methylation to malonyl-ACP methyl ester, followed by the fatty acid chain elongation cycle to form pimeloyl-ACP methyl ester, which is then demethylated to form pimeloyl-ACP. Pimeloyl-ACP is converted to biotin through the final four steps in the biotin bicyclic ring assembly, which are conserved among biotin-producing organisms. In B. subtilis, biotin is derived from pimeloyl-ACP formed by oxidative cleavage of long-chain acyl-ACPs. Some bacteria synthesize biotin from pimeloyl-CoA derived from pimelate. Biotin is covalently attached to biotin-dependent carboxylase by biotin protein ligase, also known as holocarboxylase synthase in mammals, to form an active holocarboxylase. After degradation of the biotinylated carboxylase into biocytin, it is further degraded by biotinidase to release free biotin, which is recycled in holocarboxylase synthesis. Biotin is catabolized by beta-oxidation of the valeric acid side chain or oxidation of sulfur in the heterocyclic ring.

## Modules complete in this genome
* Biotin biosynthesis, pimeloyl-ACP/CoA => biotin (M00123)
* Pimeloyl-ACP biosynthesis, BioC-BioH pathway, malonyl-ACP => pimeloyl-ACP (M00572)

## Related pathways
* Fatty acid biosynthesis
